One subsystem of 93221.13 (emmamglass/ProbioticsAndWomensHealth), a genome-scale metabolic model of Pandoraea pulmonicola: 53 reactions and 59 genes.
The model file names no subsystems; reactions are grouped by the subsystem or pathway that their identifiers have in BiGG, VMH, KEGG or MetaCyc, so a group may be only a fragment of its pathway.
Gene identifiers with a prefix, such as ppul:RO07_15090, appear to be sequence matches in KEGG and can belong to other species.

1. Cytidylate Kinase, EC 2.7.4.14, 2.7.4.25
   CMP + ATP + H+ ⇌ CDP + ADP  (cytosol)
   Genes: ppul:RO07_15090

2. ATP:CDP phosphotransferase, EC 2.7.4.6
   ATP + CDP ⇌ ADP + CTP  (cytosol)
   Genes: ppk:U875_14500

3. CTP aminohydrolase, EC 3.5.4.13
   H2O + CTP + H+ ⇌ NH3 + UTP  (cytosol)
   Genes: ppul:RO07_15345

4. ATP:UDP phosphotransferase, EC 2.7.4.6
   ATP + UDP ⇌ UTP + ADP  (cytosol)
   Genes: ppk:U875_14500

5. Uridine triphosphate pyrophosphohydrolase, EC 3.6.1.19, 3.6.1.8
   H2O + UTP → PPi + 2 H+ + UMP  (cytosol)
   Genes: hco:LOKO_01610

6. Ump Kinase, EC 2.7.4.14, 2.7.4.22, 2.7.4.4
   ATP + H+ + UMP ⇌ UDP + ADP  (cytosol)
   Genes: ppul:RO07_15090 or ppk:U875_13035

7. Rxnqt-4150, EC 3.1.3.5
   H2O + UMP → Uridine + Phosphate  (cytosol)
   Genes: hip:CGSHiEE_04680 or ppul:RO07_18605 or bih:BIP78_1623 or sva:SVA_2528 or ppul:RO07_12525

8. Uridine:Phosphate Alpha-D-Ribosyltransferase, EC 2.4.2.2, 2.4.2.3
   Phosphate + Uridine ⇌ Uracil + Ribose 1-phosphate  (cytosol)
   Genes: ppul:RO07_03325

9. UMP diphosphorylase, EC 2.4.2.9
   Uracil + PRPP → PPi + H+ + UMP  (cytosol)
   Genes: ppul:RO07_02605

10. deoxyuridine:orthophosphate 2-deoxy-D-ribosyltransferase, EC 2.4.2.1, 2.4.2.23, 2.4.2.3
   Phosphate + Deoxyuridine ⇌ Uracil + deoxyribose-1-phosphate  (cytosol)
   Genes: apv:Apar_0977

11. Uracil,Fmnh2:Oxygen Oxidoreductase (Uracil Hydroxylating, Ring-Opening), EC 1.14.99.46
   O2 + Uracil + FMNH2 → (2Z)-3-(carbamoylamino)prop-2-eneperoxoic acid + FMN  (cytosol)
   Genes: azo:azo1943

12. (Z)-3-ureidoacrylate-peracid amidohydrolase, EC 3.5.1.-, 3.5.1.110
   (2Z)-3-(carbamoylamino)prop-2-eneperoxoic acid + H2O ⇌ (2Z)-3-aminoprop-2-eneperoxoic acid + Carbamate + H+  (cytosol)
   Genes: aea:C2U39_05570 or pri:PRIO_2645 or hne:HNE_1257

13. Thymidine:Phosphate Deoxy-Alpha-D-Ribosyltransferase, EC 2.4.2.2, 2.4.2.4
   Phosphate + Thymidine ⇌ deoxyribose-1-phosphate + Thymine  (cytosol)
   Genes: ppul:RO07_03325

14. 5-Methylcytosine aminohydrolase, EC 3.5.4.1
   5-Methylcytosine + H2O + H+ ⇌ Thymine + NH3  (cytosol)
   Genes: ppul:RO07_04415

15. Cytidine:orthophosphate alpha-D-ribosyltransferase, EC 2.4.2.2
   Cytosine + Ribose 1-phosphate → Phosphate + Cytidine  (cytosol)
   Genes: ppul:RO07_03325

16. Cytidine Deaminase, EC 3.5.4.5
   H2O + H+ + Cytidine ⇌ NH3 + Uridine  (cytosol)
   Genes: dau:Daud_2046

17. CTP synthase, EC 6.3.4.2
   H2O + ATP + L-Glutamine + UTP → ADP + Phosphate + L-Glutamate + CTP + 2 H+  (cytosol)
   Genes: hhm:BN341_18130 or ppul:RO07_17835

18. Ctp Diphosphohydrolase (Diphosphate-Forming), EC 3.6.1.-, 3.6.1.65, 3.6.1.8
   CTP + H2O → PPi + CMP + 2 H+  (cytosol)
   Genes: hco:LOKO_01610

19. Utp:Ammonia Ligase (Adp-Forming), EC 6.3.4.2
   ATP + NH3 + UTP → ADP + Phosphate + CTP + 2 H+  (cytosol)
   Genes: hhm:BN341_18130 or ppul:RO07_17835

20. 2'-Deoxycytidine diphosphate:oxidized-thioredoxin 2'-oxidoreductase, EC 1.17.4.1
   CDP + trdrd ⇌ H2O + dCDP + trdox  (cytosol)
   Genes: ppul:RO07_05430 or ppul:RO07_05420

21. Cytidylate Kinase, EC 2.7.4.14, 2.7.4.25
   dCMP + ATP + H+ ⇌ dCDP + ADP  (cytosol)
   Genes: ppul:RO07_15090

22. Dcdp Phosphotransferase, EC 2.7.4.6
   ATP + dCDP ⇌ dCTP + ADP  (cytosol)
   Genes: ppk:U875_14500

23. Dctp Deaminase, EC 3.5.4.13
   H2O + H+ + dCTP ⇌ NH3 + dUTP  (cytosol)
   Genes: ppul:RO07_15345

24. Dudp Phosphotransferase, EC 2.7.4.6
   dUDP + ATP ⇌ dUTP + ADP  (cytosol)
   Genes: ppk:U875_14500

25. Dutp Pyrophosphatase, EC 3.6.1.19, 3.6.1.23
   H2O + dUTP → PPi + 2 H+ + dUMP  (cytosol)
   Genes: ppul:RO07_03150 or pbq:C3V37_07720 or ppul:RO07_23855 or gct:GC56T3_0826

26. 5'-Nucleotidase (Dump), EC 3.1.3.5
   dUMP + H2O → Deoxyuridine + Phosphate  (cytosol)
   Genes: hip:CGSHiEE_04680 or ppul:RO07_18605 or bih:BIP78_1623 or sva:SVA_2528 or ppul:RO07_12525

27. Deoxycytidine aminohydrolase, EC 3.5.4.14, 3.5.4.5
   H2O + H+ + Deoxycytidine ⇌ NH3 + Deoxyuridine  (cytosol)
   Genes: dau:Daud_2046

28. 5,10-Methylenetetrahydrofolate:dUMP C-methyltransferase, EC 2.1.1.45
   5-10-Methylenetetrahydrofolate + dUMP → Dihydrofolate + dTMP  (cytosol)
   Genes: ppul:RO07_17420

29. 5'-nucleotidase (dTMP), EC 3.1.3.35, 3.1.3.5
   dTMP + H2O → Thymidine + Phosphate  (cytosol)
   Genes: hip:CGSHiEE_04680 or ppul:RO07_18605 or bih:BIP78_1623 or sva:SVA_2528 or ppul:RO07_12525

30. Thymidylate Kinase, EC 2.7.4.12, 2.7.4.13, 2.7.4.9
   ATP + H+ + dTMP ⇌ ADP + dTDP  (cytosol)
   Genes: ppul:RO07_22235

31. Dtdp Phosphotransferase, EC 2.7.4.6
   dTDP + ATP ⇌ TTP + ADP  (cytosol)
   Genes: ppk:U875_14500

32. ATP:dUMP phosphotransferase, EC 2.7.4.4, 2.7.4.9
   ATP + H+ + dUMP ⇌ ADP + dUDP  (cytosol)
   Genes: ppul:RO07_22235

33. 2'-Deoxyuridine 5'-diphosphate:oxidized-thioredoxin, EC 1.17.4.1
   trdrd + UDP ⇌ trdox + H2O + dUDP  (cytosol)
   Genes: ppul:RO07_05430 or ppul:RO07_05420

34. Thioredoxin Reductase (Nadph), EC 1.6.4.5, 1.8.1.9
   NADPH + H+ + trdox ⇌ NADP + trdrd  (cytosol)
   Genes: rhq:IM25_10240 or miu:ABE85_23390 or hlr:HALLA_16110 or chy:CHY_0560 or ppul:RO07_15505 or bgw:VE98_C0001G0482

35. dCTP nucleotidohydrolase, EC 3.6.1.12, 3.6.1.65, 3.6.1.9
   dCTP + H2O → PPi + 2 H+ + dCMP  (cytosol)
   Genes: chae:CH06BL_25240

36. 5'-Nucleotidase (Dcmp), EC 3.1.3.-, 3.1.3.5
   H2O + dCMP → Deoxycytidine + Phosphate  (cytosol)
   Genes: hip:CGSHiEE_04680 or ppul:RO07_18605 or bih:BIP78_1623 or sva:SVA_2528 or ppul:RO07_12525

37. dCDP nucleotidohydrolase, EC 3.6.1.12, 3.6.1.6
   H2O + dCDP → Phosphate + 2 H+ + dCMP  (cytosol)
   Genes: chae:CH06BL_25240

38. Beta-ureidopropionase, EC 3.5.1.6
   3-Ureidopropanoate + H2O + 2 H+ → beta-Alanine + CO2 + NH3  (cytosol)
   Genes: rbn:RBXJA2T_00395 or ppul:RO07_17150 or ppul:RO07_09065 or ppul:RO07_11520

39. 3-Ureidoisobutyrate amidohydrolase, EC 3.5.1.6
   3-Ureidoisobutyrate + H2O + 2 H+ → L-3-Amino-isobutyrate + CO2 + NH3  (cytosol)
   Genes: rbn:RBXJA2T_00395 or ppul:RO07_17150 or ppul:RO07_09065 or ppul:RO07_11520

40. Cytidine-5'-Monophosphate Phosphohydrolase, EC 3.1.3.5, 3.1.3.91
   H2O + CMP → Cytidine + Phosphate  (cytosol)
   Genes: hip:CGSHiEE_04680 or ppul:RO07_18605 or bih:BIP78_1623 or sva:SVA_2528 or ppul:RO07_12525

41. ODCase, EC 4.1.1.23
   Orotidylic acid + H+ → CO2 + UMP  (cytosol)
   Genes: ppul:RO07_05315

42. Atp:2'-Deoxy-5-Hydroxymethylcytidine-5'-Diphosphate Phosphotransferase, EC 2.7.4.6
   2'-Deoxy-5-hydroxymethylcytidine-5'-diphosphate + ATP ⇌ 2'-Deoxy-5-hydroxymethylcytidine-5'-triphosphate + ADP  (cytosol)
   Genes: ppk:U875_14500

43. Ureidoacrylate Amidohydrolase, EC 3.5.1.110
   (2Z)-3-(carbamoylamino)prop-2-enoate + H2O → (2Z)-3-aminoprop-2-enoate + H+ + Carbamate  (cytosol)
   Genes: aea:C2U39_05570 or pri:PRIO_2645 or hne:HNE_1257

44. 3-Hydroxypropionate:Nadp+ Oxidoreductase, EC 1.1.1.-, 1.1.1.298
   Hydracrylic acid + NADP ⇌ NADPH + H+ + 3-Oxopropanoate  (cytosol)
   Genes: gba:J421_2815 or blag:BLTE_01980 or ppul:RO07_17645 or sct:SCAT_3916

45. CARBPSYN-RXN, EC 6.3.5.5
   H2O + 2 ATP + L-Glutamine + H2CO3 → 2 ADP + Phosphate + L-Glutamate + 2 H+ + Carbamoylphosphate  (cytosol)
   Genes: ppul:RO07_00150 or haxi:HAALTHF_04080n or ppul:RO07_00160

46. ASPCARBTRANS-RXN, EC 2.1.3.2
   Carbamoylphosphate + L-Aspartate → Phosphate + H+ + N-Carbamoyl-L-aspartate  (cytosol)
   Genes: ppul:RO07_04835 or ppul:RO07_00665

47. Dihydroorotase, EC 3.5.2.3
   N-Carbamoyl-L-aspartate + H+ ⇌ S-Dihydroorotate + H2O  (cytosol)
   Genes: afi:Acife_0448 or ppul:RO07_12705 or ppul:RO07_04830

48. (S)-Dihydroorotate:Nad+ Oxidoreductase, EC 1.3.1.14, 1.3.3.2
   NAD + S-Dihydroorotate ⇌ Orotate + NADH + H+  (cytosol)
   Genes: ppul:RO07_17155 or dpm:FNV33_07795

49. (S)-dihydroorotate:quinone oxidoreductase, EC 1.3.5.2
   S-Dihydroorotate + Chinone ⇌ Orotate + Quinol  (cytosol)
   Genes: ppul:RO07_18820

50. OPRT, EC 2.4.2.10
   PPi + H+ + Orotidylic acid ⇌ PRPP + Orotate  (cytosol)
   Genes: ppul:RO07_07220

51. Udpglucose Pyrophosphohydrolase, EC 3.6.1.45, 3.6.1.8, 3.6.1.9
   H2O + UDP-glucose → 2 H+ + Glucose-1-phosphate + UMP  (cytosol)
   Genes: hco:LOKO_01610

52. Cytidine-5'-Monophosphate Phosphoribohydrolase, EC 3.2.2.10
   H2O + CMP ⇌ Cytosine + alpha-D-Ribose 5-phosphate  (cytosol)
   Genes: mec:Q7C_2179 or cola:DBO93_11300

53. Cytosine aminohydrolase, EC 3.5.4.1
   H2O + H+ + Cytosine → NH3 + Uracil  (cytosol)
   Genes: ppul:RO07_04415

Genes: ppul:RO07_15090, ppk:U875_13035, afi:Acife_0448, ppul:RO07_12705, ppul:RO07_04830, rbn:RBXJA2T_00395, ppul:RO07_17150, ppul:RO07_09065, ppul:RO07_11520, hip:CGSHiEE_04680, ppul:RO07_18605, bih:BIP78_1623, sva:SVA_2528, ppul:RO07_12525, ppul:RO07_05315, ppk:U875_14500, ppul:RO07_05430, ppul:RO07_05420, rhq:IM25_10240, miu:ABE85_23390, hlr:HALLA_16110, chy:CHY_0560, ppul:RO07_15505, bgw:VE98_C0001G0482, ppul:RO07_17420, ppul:RO07_03150, pbq:C3V37_07720, ppul:RO07_23855, gct:GC56T3_0826, aea:C2U39_05570, pri:PRIO_2645, hne:HNE_1257, ppul:RO07_04835, ppul:RO07_00665, ppul:RO07_22235, gba:J421_2815, blag:BLTE_01980, ppul:RO07_17645, sct:SCAT_3916, ppul:RO07_17155, dpm:FNV33_07795, ppul:RO07_00150, haxi:HAALTHF_04080n, ppul:RO07_00160, ppul:RO07_03325, ppul:RO07_02605, ppul:RO07_15345, hco:LOKO_01610, ppul:RO07_04415, mec:Q7C_2179, cola:DBO93_11300, ppul:RO07_18820, apv:Apar_0977, dau:Daud_2046, ppul:RO07_07220, azo:azo1943, hhm:BN341_18130, ppul:RO07_17835, chae:CH06BL_25240

Subsystem: Pyrimidine metabolism